Lipoprotein biosynthesis (signal peptide cleavage) in Neisseria animaloris

Class: Protein modification. Proteins placed by automatic annotation (unreviewed entries).

Other members. Genes: lspA (NCTC12227_01428, A0A1X3CJD5)
